Phytohormone action > abscisic acid > conjugation and degradation
Elaeis guineensis, MapMan bin assignment (PLAZA 5.0)

Identifier: 11.1.3
Parent bin: Phytohormone action > abscisic acid
Child terms with annotated genes: Phytohormone action > abscisic acid > conjugation and degradation > abscisic acid hydroxylase (4)

Phytohormone action > abscisic acid > conjugation and degradation > abscisic acid hydroxylase (4):
p5.00_sc00011_p0171, p5.00_sc00147_p0002, p5.00_sc00101_p0036, p5.00_sc00388_p0004
